Riboflavin biosynthesis in Companilactobacillus versmoldensis DSM 14857 = KCTC 3814

Class: Cofactor biosynthesis. Proteins placed by automatic annotation (unreviewed entries).

Sub-pathway: 2-hydroxy-3-oxobutyl phosphate from D-ribulose 5-phosphate
Step 1 of 1: 3,4-dihydroxy-2-butanone-4-phosphate synthase (EC 4.1.99.12); GTP cyclohydrolase II (EC 3.5.4.25). Genes: ribA (FC27_GL001855, A0A0R1SMY0)
  D-ribulose 5-phosphate = (2S)-2-hydroxy-3-oxobutyl phosphate + formate + H(+) [RHEA:18457]
  GTP + 4 H2O = 2,5-diamino-6-hydroxy-4-(5-phosphoribosylamino)-pyrimidine + formate + 2 phosphate + 3 H(+) [RHEA:23704]

Sub-pathway: 5-amino-6-(D-ribitylamino)uracil from GTP
Step 2 of 4: diaminohydroxyphosphoribosylaminopyrimidine deaminase (EC 3.5.4.26); 5-amino-6-(5-phosphoribosylamino)uracil reductase (EC 1.1.1.193). Genes: FC27_GL001853 (A0A0R1SEB7)
  2,5-diamino-6-hydroxy-4-(5-phosphoribosylamino)-pyrimidine + H2O + H(+) = 5-amino-6-(5-phospho-D-ribosylamino)uracil + NH4(+) [RHEA:21868]
  5-amino-6-(5-phospho-D-ribitylamino)uracil + NADP(+) = 5-amino-6-(5-phospho-D-ribosylamino)uracil + NADPH + H(+) [RHEA:17845]

Sub-pathway: riboflavin from 2-hydroxy-3-oxobutyl phosphate and 5-amino-6-(D-ribitylamino)uracil
Step 1 of 2: 6,7-dimethyl-8-ribityllumazine synthase (EC 2.5.1.78). Genes: ribH (FC27_GL001856, A0A0R1SJ13)
  (2S)-2-hydroxy-3-oxobutyl phosphate + 5-amino-6-(D-ribitylamino)uracil = 6,7-dimethyl-8-(1-D-ribityl)lumazine + phosphate + 2 H2O + H(+) [RHEA:26152]
